Transferases: transferring nitrogenous groups (EC 2.6) in the metabolic network seed_Seed176299_10 of Agrobacterium fabrum (strain C58 / ATCC 33970) (Agrobacterium tumefaciens (strain C58))

- O-Phospho-4-hydroxy-L-threonine:2-oxoglutarate aminotransferase (rxn03445): 2-oxoglutarate + 4-(phosphooxy)-L-threonine <=> (R)-3-hydroxy-2-oxo-4-phosphooxybutanoate + L-glutamate [cytoplasm]. Genes: peg.3539. EC 2.6.1.52
- N-Succinyl-L-2,6-diaminoheptanedioate:2-oxoglutarate amino-transferase (rxn03087): 2-oxoglutarate + N-succinyl-(2S,6S)-2,6-diaminopimelate <=> (S)-2-succinylamino-6-oxoheptanedioate + L-glutamate [cytoplasm]. EC 2.6.1.17
- pyridoxine 5'-phosphate synthase (rxn04070): 3-amino-2-oxopropyl phosphate + 1-deoxy-D-xylulose 5-phosphate => H(+) + pyridoxine 5'-phosphate + phosphate + 2 H2O [cytoplasm]. Genes: peg.2033. EC 2.6.99.2
- L-Phenylalanine:2-oxoglutarate aminotransferase (rxn00493): 2-oxoglutarate + L-phenylalanine <=> 3-phenylpyruvate + L-glutamate [cytoplasm]. Genes: peg.1027 or (peg.1027 and peg.3459). EC 2.6.1.1, 2.6.1.42, 2.6.1.57, 2.6.1.9
- L-Alanine:3-oxopropanoate aminotransferase (rxn02925): L-alanine + 2-methyl-3-oxopropanoate <=> (S)-3-amino-2-methylpropanoate + pyruvate [cytoplasm]. Genes: peg.1016 or peg.3141 or peg.3168. EC 2.6.1.18
- L-tyrosine:2-oxoglutarate aminotransferase (rxn00527): 2-oxoglutarate + L-tyrosine <=> 3-(4-hydroxyphenyl)pyruvate + L-glutamate [cytoplasm]. Genes: peg.1027 or (peg.1027 and peg.3459). EC 2.6.1.1, 2.6.1.5, 2.6.1.57, 2.6.1.9
- L-glutamine:D-fructose-6-phosphate isomerase (deaminating) (rxn00555): beta-D-fructose 6-phosphate + L-glutamine <=> alpha-D-glucosamine 6-phosphate + L-glutamate [cytoplasm]. Genes: peg.1801. EC 2.6.1.16
- L-arogenate:2-oxoglutarate aminotransferase (rxn01270): L-aspartate + prephenate <=> oxaloacetate + L-arogenate [cytoplasm]. Genes: peg.1027 or peg.3459. EC 2.6.1.1, 2.6.1.78
- 4-Hydroxy-L-glutamate:2-oxoglutarate aminotransferase (rxn02339): 4-hydroxy-2-oxoglutarate + L-glutamate <=> 2-oxoglutarate + (4S)-4-hydroxy-L-glutamate [cytoplasm]. Genes: peg.225 or peg.4073 or peg.526 or peg.1861 or peg.1607 or peg.2207 or peg.4086. EC 2.6.1.23
- S-Adenosyl-L-methionine:8-amino-7-oxononanoate aminotransferase (rxn02312): (7R,8S)-7,8-diammoniononanoate + S-adenosyl-4-methylsulfanyl-2-oxobutanoate <=> S-adenosyl-L-methionine + (8S)-8-amino-7-oxononanoate [cytoplasm]. Genes: peg.3819. EC 2.6.1.62
- 3-Phosphoserine:2-oxoglutarate aminotransferase (rxn02914): O-phospho-L-serine + 2-oxoglutarate <=> 3-phosphooxypyruvate + L-glutamate [cytoplasm]. Genes: peg.3539. EC 2.6.1.52
- L-Isoleucine:2-oxoglutarate aminotransferase (rxn01575): (S)-3-methyl-2-oxopentanoate + L-glutamate <=> L-isoleucine + 2-oxoglutarate [cytoplasm]. Genes: peg.869. EC 2.6.1.42
- L-Aspartate:2-oxoglutarate aminotransferase (rxn00260): L-aspartate + 2-oxoglutarate <=> oxaloacetate + L-glutamate [cytoplasm]. Genes: peg.225 or peg.4073 or peg.526 or peg.1861 or peg.1607 or peg.2207 or peg.4086. EC 2.6.1.1
- L-Leucine:2-oxoglutarate aminotransferase (rxn00806): L-leucine + 2-oxoglutarate <=> 4-methyl-2-oxopentanoate + L-glutamate [cytoplasm]. Genes: peg.869. EC 2.6.1.42
- 4-aminobutanoate:2-oxoglutarate aminotransferase (rxn01204): 2-oxoglutarate + 4-aminobutanoate <=> succinate semialdehyde + L-glutamate [cytoplasm]. Genes: peg.4568. EC 2.6.1.19
- N2-Acetyl-L-ornithine:2-oxoglutarate aminotransferase (rxn01637): N-acetyl-L-glutamate 5-semialdehyde + L-glutamate <=> 2-oxoglutarate + N(2)-acetyl-L-ornithine [cytoplasm]. Genes: peg.418. EC 2.6.1.11
- chorismate:L-glutamine aminotransferase (rxn01257): 4-amino-4-deoxychorismate + L-glutamate <=> chorismate + L-glutamine [cytoplasm]. Genes: peg.2301 or peg.1693. EC 2.6.1.85
- D-Alanine:2-oxoglutarate aminotransferase (rxn00849): D-alanine + 2-oxoglutarate <=> pyruvate + D-glutamate [cytoplasm]. Genes: peg.2522 or peg.5143. EC 2.6.1.21
- 5-Amino-2-oxopentanoate:2-oxoglutarate aminotransferase (rxn02320): 2-oxoglutarate + L-histidinol phosphate <=> 3-(imidazol-4-yl)-2-oxopropyl phosphate + L-glutamate [cytoplasm]. Genes: peg.1027 or (peg.1027 and peg.3459). EC 2.6.1.9
- L-Alanine:3-oxopropanoate aminotransferase (rxn00656): L-alanine + 3-oxopropanoate <=> beta-alanine + pyruvate [cytoplasm]. Genes: peg.1016 or peg.3141 or peg.3168. EC 2.6.1.18
- L-Valine:2-oxoglutarate aminotransferase (rxn00903): L-valine + 2-oxoglutarate <=> 3-methyl-2-oxobutanoate + L-glutamate [cytoplasm]. Genes: peg.869. EC 2.6.1.42
